Protein modification > lipidation > glycophosphatidylinositol (GPI) anchor addition > GPI pre-assembly > mannosyltransferase-III (PIG-B)
Acer truncatum, MapMan bin assignment (PLAZA 5.0)

Identifier: 18.3.4.1.5
Parent bin: Protein modification > lipidation > glycophosphatidylinositol (GPI) anchor addition > GPI pre-assembly

Genes assigned to this bin (1):
- Atru.chr7.495
